Organism: Clostridium estertheticum. Proteins placed by automatic annotation (unreviewed entries).

Sub-pathway: (S)-dihydroorotate from bicarbonate
Step 1 of 3: carbamoyl-phosphate synthase (glutamine-hydrolyzing) (EC 6.3.5.5); glutaminase (EC 3.5.1.2). Genes: carA (A7L45_10785, A0A1J0GGS5)
  hydrogencarbonate + L-glutamine + 2 ATP + H2O = carbamoyl phosphate + L-glutamate + 2 ADP + phosphate + 2 H(+) [RHEA:18633]
  L-glutamine + H2O = L-glutamate + NH4(+) [RHEA:15889]
Step 1 of 3: carbamoyl-phosphate synthase (glutamine-hydrolyzing) (EC 6.3.5.5); carbamoyl-phosphate synthase (ammonia) (EC 6.3.4.16). Genes: carB (A7L45_10790, A0A1J0GHZ6)
  hydrogencarbonate + L-glutamine + 2 ATP + H2O = carbamoyl phosphate + L-glutamate + 2 ADP + phosphate + 2 H(+) [RHEA:18633]
  hydrogencarbonate + NH4(+) + 2 ATP = carbamoyl phosphate + 2 ADP + phosphate + 2 H(+) [RHEA:18029]
Step 2 of 3: aspartate carbamoyltransferase (EC 2.1.3.2). Genes: pyrB (A7L45_19205, A0A1J0GL31)
  carbamoyl phosphate + L-aspartate = N-carbamoyl-L-aspartate + phosphate + H(+) [RHEA:20013]
Step 3 of 3: dihydroorotase (EC 3.5.2.3). Genes: pyrC (A7L45_19195, A0A1J0GL49)
  (S)-dihydroorotate + H2O = N-carbamoyl-L-aspartate + H(+) [RHEA:24296]

Sub-pathway: orotate from (S)-dihydroorotate (NAD(+) route)
Step 1 of 1: dihydroorotate dehydrogenase (NAD(+)) (EC 1.3.1.14). Genes: pyrD (A7L45_19180, A0A1J0GM71)
  (S)-dihydroorotate + NAD(+) = orotate + NADH + H(+) [RHEA:13513]
  (S)-dihydroorotate + A = orotate + AH2 [RHEA:18073]

Sub-pathway: UMP from orotate
Step 1 of 2: orotate phosphoribosyltransferase (EC 2.4.2.10). Genes: pyrE (A7L45_19175, A0A1J0GL82)
  orotidine 5'-phosphate + diphosphate = orotate + 5-phospho-alpha-D-ribose 1-diphosphate [RHEA:10380]
Step 2 of 2: orotidine-5'-phosphate decarboxylase (EC 4.1.1.23). Genes: pyrF (A7L45_19190, A0A1J0GKX2)
  orotidine 5'-phosphate + H(+) = UMP + CO2 [RHEA:11596]

Not placed at a step:
Other members. Genes: pyrK (A7L45_19185, A0A1J0GL24)

Pathway: UMP biosynthesis via de novo pathway (pyrimidine metabolism) in Clostridium estertheticum.
